Pathway: Fatty acid biosynthesis - Pseudodesulfovibrio cashew
KEGG pathway psel00061
Organism: Pseudodesulfovibrio cashew (Prokaryotes > Bacteria > Thermodesulfobacteriota > Pseudodesulfovibrio)
The steps and any description are KEGG's general ones. This genome's genes are matched to them by orthology.
Class: Metabolism > Lipid metabolism

Fatty acid biosynthesis, elongation (module M00083, complete in this genome):
Step 1: Acetyl-[acyl-carrier protein] + Malonyl-[acyl-carrier protein] => Acetoacetyl-[acp]. Acetyl-[acyl-carrier protein] + Malonyl-[acyl-carrier protein] <=> Acetoacetyl-[acp] + CO2 + Acyl-carrier protein (R04355, EC 2.3.1.179). Catalysed by 3-oxoacyl-[acyl-carrier-protein] synthase II: fabF (GM415_08190).
Step 2: Acetoacetyl-[acp] <=> (3R)-3-Hydroxybutanoyl-[acyl-carrier protein]. (3R)-3-Hydroxybutanoyl-[acyl-carrier protein] + NADP+ <=> Acetoacetyl-[acp] + NADPH + H+ (R04533, EC 1.1.1.100). Catalysed by 3-oxoacyl-[acyl-carrier protein] reductase: fabG (GM415_08180).
Step 3: (3R)-3-Hydroxybutanoyl-[acyl-carrier protein] <=> But-2-enoyl-[acyl-carrier protein]. (3R)-3-Hydroxybutanoyl-[acyl-carrier protein] <=> But-2-enoyl-[acyl-carrier protein] + H2O (R04428, EC 4.2.1.59). Catalysed by 3-hydroxyacyl-[acyl-carrier-protein] dehydratase: fabZ (GM415_13235).
Step 4: But-2-enoyl-[acyl-carrier protein] <=> Butyryl-[acp]. Butyryl-[acp] + NAD+ <=> But-2-enoyl-[acyl-carrier protein] + NADH + H+ (R04429, EC 1.3.1.9). Catalysed by enoyl-[acyl-carrier protein] reductase I: GM415_04930. Alternatively: Butyryl-[acp] + NADP+ <=> But-2-enoyl-[acyl-carrier protein] + NADPH + H+ (R04430, EC 1.3.1.10). Catalysed by enoyl-[acyl-carrier protein] reductase I: GM415_04930.
Step 5: Butyryl-[acp] + Malonyl-[acyl-carrier protein] => 3-Oxohexanoyl-[acp]. Butyryl-[acp] + Malonyl-[acyl-carrier protein] <=> 3-Oxohexanoyl-[acp] + CO2 + Acyl-carrier protein (R04952, EC 2.3.1.179). Catalysed by 3-oxoacyl-[acyl-carrier-protein] synthase II: fabF.
Step 6: 3-Oxohexanoyl-[acp] <=> (3R)-3-Hydroxyhexanoyl-[acyl-carrier protein]. (3R)-3-Hydroxyhexanoyl-[acyl-carrier protein] + NADP+ <=> 3-Oxohexanoyl-[acp] + NADPH + H+ (R04953, EC 1.1.1.100). Catalysed by 3-oxoacyl-[acyl-carrier protein] reductase: fabG.
Step 7: (3R)-3-Hydroxyhexanoyl-[acyl-carrier protein] <=> trans-Hex-2-enoyl-[acp]. (3R)-3-Hydroxyhexanoyl-[acyl-carrier protein] <=> trans-Hex-2-enoyl-[acp] + H2O (R04954, EC 4.2.1.59). Catalysed by 3-hydroxyacyl-[acyl-carrier-protein] dehydratase: fabZ.
Step 8: trans-Hex-2-enoyl-[acp] <=> Hexanoyl-[acp]. Hexanoyl-[acp] + NAD+ <=> trans-Hex-2-enoyl-[acp] + NADH + H+ (R04955, EC 1.3.1.9). Catalysed by enoyl-[acyl-carrier protein] reductase I: GM415_04930. Alternatively: Hexanoyl-[acp] + NADP+ <=> trans-Hex-2-enoyl-[acp] + NADPH + H+ (R04956, EC 1.3.1.10). Catalysed by enoyl-[acyl-carrier protein] reductase I: GM415_04930.
Step 9: Hexanoyl-[acp] + Malonyl-[acyl-carrier protein] => 3-Oxooctanoyl-[acp]. Hexanoyl-[acp] + Malonyl-[acyl-carrier protein] <=> 3-Oxooctanoyl-[acp] + CO2 + Acyl-carrier protein (R04957, EC 2.3.1.179). Catalysed by 3-oxoacyl-[acyl-carrier-protein] synthase II: fabF.
Step 10: 3-Oxooctanoyl-[acp] <=> (3R)-3-Hydroxyoctanoyl-[acyl-carrier protein]. (3R)-3-Hydroxyoctanoyl-[acyl-carrier protein] + NADP+ <=> 3-Oxooctanoyl-[acp] + NADPH + H+ (R04536, EC 1.1.1.100). Catalysed by 3-oxoacyl-[acyl-carrier protein] reductase: fabG.
Step 11: (3R)-3-Hydroxyoctanoyl-[acyl-carrier protein] <=> trans-Oct-2-enoyl-[acp]. (3R)-3-Hydroxyoctanoyl-[acyl-carrier protein] <=> trans-Oct-2-enoyl-[acp] + H2O (R04537, EC 4.2.1.59). Catalysed by 3-hydroxyacyl-[acyl-carrier-protein] dehydratase: fabZ.
Step 12: trans-Oct-2-enoyl-[acp] <=> Octanoyl-[acp]. Octanoyl-[acp] + NAD+ <=> trans-Oct-2-enoyl-[acp] + NADH + H+ (R04958, EC 1.3.1.9). Catalysed by enoyl-[acyl-carrier protein] reductase I: GM415_04930. Alternatively: Octanoyl-[acp] + NADP+ <=> trans-Oct-2-enoyl-[acp] + NADPH + H+ (R04959, EC 1.3.1.10). Catalysed by enoyl-[acyl-carrier protein] reductase I: GM415_04930.
Step 13: Octanoyl-[acp] + Malonyl-[acyl-carrier protein] => 3-Oxodecanoyl-[acp]. Octanoyl-[acp] + Malonyl-[acyl-carrier protein] <=> 3-Oxodecanoyl-[acp] + CO2 + Acyl-carrier protein (R04960, EC 2.3.1.179). Catalysed by 3-oxoacyl-[acyl-carrier-protein] synthase II: fabF.
Step 14: 3-Oxodecanoyl-[acp] <=> (3R)-3-Hydroxydecanoyl-[acyl-carrier protein]. (3R)-3-Hydroxydecanoyl-[acyl-carrier protein] + NADP+ <=> 3-Oxodecanoyl-[acp] + NADPH (R04534, EC 1.1.1.100). Catalysed by 3-oxoacyl-[acyl-carrier protein] reductase: fabG.
Step 15: (3R)-3-Hydroxydecanoyl-[acyl-carrier protein] <=> trans-Dec-2-enoyl-[acp]. (3R)-3-Hydroxydecanoyl-[acyl-carrier protein] <=> trans-Dec-2-enoyl-[acp] + H2O (R04535, EC 4.2.1.59). Catalysed by 3-hydroxyacyl-[acyl-carrier-protein] dehydratase: fabZ.
Step 16: trans-Dec-2-enoyl-[acp] <=> Decanoyl-[acp]. Decanoyl-[acp] + NAD+ <=> trans-Dec-2-enoyl-[acp] + NADH + H+ (R04961, EC 1.3.1.9). Catalysed by enoyl-[acyl-carrier protein] reductase I: GM415_04930. Alternatively: Decanoyl-[acp] + NADP+ <=> trans-Dec-2-enoyl-[acp] + NADPH + H+ (R04962, EC 1.3.1.10). Catalysed by enoyl-[acyl-carrier protein] reductase I: GM415_04930.
Step 17: Decanoyl-[acp] + Malonyl-[acyl-carrier protein] => 3-Oxododecanoyl-[acp]. Decanoyl-[acp] + Malonyl-[acyl-carrier protein] <=> 3-Oxododecanoyl-[acp] + CO2 + Acyl-carrier protein (R04963, EC 2.3.1.179). Catalysed by 3-oxoacyl-[acyl-carrier-protein] synthase II: fabF.
Step 18: 3-Oxododecanoyl-[acp] <=> (3R)-3-Hydroxydodecanoyl-[acyl-carrier protein]. (3R)-3-Hydroxydodecanoyl-[acyl-carrier protein] + NADP+ <=> 3-Oxododecanoyl-[acp] + NADPH + H+ (R04964, EC 1.1.1.100). Catalysed by 3-oxoacyl-[acyl-carrier protein] reductase: fabG.
Step 19: (3R)-3-Hydroxydodecanoyl-[acyl-carrier protein] <=> trans-Dodec-2-enoyl-[acp]. (3R)-3-Hydroxydodecanoyl-[acyl-carrier protein] <=> trans-Dodec-2-enoyl-[acp] + H2O (R04965, EC 4.2.1.59). Catalysed by 3-hydroxyacyl-[acyl-carrier-protein] dehydratase: fabZ.
Step 20: trans-Dodec-2-enoyl-[acp] <=> Dodecanoyl-[acyl-carrier protein]. Dodecanoyl-[acyl-carrier protein] + NAD+ <=> trans-Dodec-2-enoyl-[acp] + NADH + H+ (R04724, EC 1.3.1.9). Catalysed by enoyl-[acyl-carrier protein] reductase I: GM415_04930. Alternatively: Dodecanoyl-[acyl-carrier protein] + NADP+ <=> trans-Dodec-2-enoyl-[acp] + NADPH + H+ (R04725, EC 1.3.1.10). Catalysed by enoyl-[acyl-carrier protein] reductase I: GM415_04930.
Step 21: Dodecanoyl-[acyl-carrier protein] + Malonyl-[acyl-carrier protein] => 3-Oxotetradecanoyl-[acp]. Dodecanoyl-[acyl-carrier protein] + Malonyl-[acyl-carrier protein] <=> 3-Oxotetradecanoyl-[acp] + CO2 + Acyl-carrier protein (R04726, EC 2.3.1.179). Catalysed by 3-oxoacyl-[acyl-carrier-protein] synthase II: fabF.
Step 22: 3-Oxotetradecanoyl-[acp] <=> (3R)-3-Hydroxytetradecanoyl-[acyl-carrier protein]. (3R)-3-Hydroxytetradecanoyl-[acyl-carrier protein] + NADP+ <=> 3-Oxotetradecanoyl-[acp] + NADPH + H+ (R04566, EC 1.1.1.100). Catalysed by 3-oxoacyl-[acyl-carrier protein] reductase: fabG.
Step 23: (3R)-3-Hydroxytetradecanoyl-[acyl-carrier protein] <=> trans-Tetradec-2-enoyl-[acp]. (3R)-3-Hydroxytetradecanoyl-[acyl-carrier protein] <=> trans-Tetradec-2-enoyl-[acp] + H2O (R04568, EC 4.2.1.59). Catalysed by 3-hydroxyacyl-[acyl-carrier-protein] dehydratase: fabZ.
Step 24: trans-Tetradec-2-enoyl-[acp] <=> Tetradecanoyl-[acp]. Tetradecanoyl-[acp] + NAD+ <=> trans-Tetradec-2-enoyl-[acp] + NADH + H+ (R04966, EC 1.3.1.9). Catalysed by enoyl-[acyl-carrier protein] reductase I: GM415_04930. Alternatively: Tetradecanoyl-[acp] + NADP+ <=> trans-Tetradec-2-enoyl-[acp] + NADPH + H+ (R04967, EC 1.3.1.10). Catalysed by enoyl-[acyl-carrier protein] reductase I: GM415_04930.
Step 25: Tetradecanoyl-[acp] + Malonyl-[acyl-carrier protein] => 3-Oxohexadecanoyl-[acp]. Tetradecanoyl-[acp] + Malonyl-[acyl-carrier protein] <=> 3-Oxohexadecanoyl-[acp] + CO2 + Acyl-carrier protein (R04968, EC 2.3.1.179). Catalysed by 3-oxoacyl-[acyl-carrier-protein] synthase II: fabF.
Step 26: 3-Oxohexadecanoyl-[acp] <=> (3R)-3-Hydroxypalmitoyl-[acyl-carrier protein]. (3R)-3-Hydroxypalmitoyl-[acyl-carrier protein] + NADP+ <=> 3-Oxohexadecanoyl-[acp] + NADPH + H+ (R04543, EC 1.1.1.100). Catalysed by 3-oxoacyl-[acyl-carrier protein] reductase: fabG.
Step 27: (3R)-3-Hydroxypalmitoyl-[acyl-carrier protein] <=> trans-Hexadec-2-enoyl-[acp]. (3R)-3-Hydroxypalmitoyl-[acyl-carrier protein] <=> trans-Hexadec-2-enoyl-[acp] + H2O (R04544, EC 4.2.1.59). Catalysed by 3-hydroxyacyl-[acyl-carrier-protein] dehydratase: fabZ.
Step 28: trans-Hexadec-2-enoyl-[acp] <=> Hexadecanoyl-[acp]. Hexadecanoyl-[acp] + NAD+ <=> trans-Hexadec-2-enoyl-[acp] + NADH + H+ (R04969, EC 1.3.1.9). Catalysed by enoyl-[acyl-carrier protein] reductase I: GM415_04930. Alternatively: Hexadecanoyl-[acp] + NADP+ <=> trans-Hexadec-2-enoyl-[acp] + NADPH + H+ (R04970, EC 1.3.1.10). Catalysed by enoyl-[acyl-carrier protein] reductase I: GM415_04930.

Fatty acid biosynthesis, initiation (module M00082, partly present):
Step 1: Acetyl-CoA <=> Malonyl-CoA. ATP + Acetyl-CoA + HCO3- <=> ADP + Orthophosphate + Malonyl-CoA (R00742, EC 6.4.1.2). Catalysed by acetyl-CoA carboxylase carboxyl transferase subunit alpha: GM415_13555, GM415_15780.
Step 2: Malonyl-CoA => Malonyl-[acyl-carrier protein]. Malonyl-CoA + Acyl-carrier protein <=> CoA + Malonyl-[acyl-carrier protein] (R01626, EC 2.3.1.39). Catalysed by [acyl-carrier-protein] S-malonyltransferase: GM415_04115.
Step 3: From the substrate of step 1: Acetyl-CoA => Acetyl-[acyl-carrier protein]. Reaction R01624. No gene is listed for this step.
Step 4: Acetyl-[acyl-carrier protein] + Malonyl-[acyl-carrier protein] => Acetoacetyl-[acp]. Reaction R04355 (fabF), as in step 1 of module M00083.
Alternative to steps 3-4: Acetyl-CoA + Malonyl-[acyl-carrier protein] => Acetoacetyl-[acp]. Acetyl-CoA + Malonyl-[acyl-carrier protein] <=> Acetoacetyl-[acp] + CoA + CO2 (R10707, EC 2.3.1.180). Catalysed by 3-oxoacyl-[acyl-carrier-protein] synthase III: fabH (GM415_08175).

Further reactions:
Hexadecanoic acid => Palmitoyl-CoA. ATP + Hexadecanoic acid + CoA <=> AMP + Palmitoyl-CoA + Diphosphate (R01280, EC 6.2.1.3). Catalysed by long-chain-fatty-acid---CoA ligase: GM415_00655, GM415_02095, GM415_07730.
Acyl-[acyl-carrier protein] + Malonyl-[acyl-carrier protein] => 3-Oxoacyl-[acyl-carrier protein]. Acyl-[acyl-carrier protein] + Malonyl-[acyl-carrier protein] <=> 3-Oxoacyl-[acyl-carrier protein] + CO2 + Acyl-carrier protein (R02768, EC 2.3.1.179). Catalysed by 3-oxoacyl-[acyl-carrier-protein] synthase II: fabF.
3-Oxoacyl-[acyl-carrier protein] <=> (3R)-3-Hydroxyacyl-[acyl-carrier protein]. (3R)-3-Hydroxyacyl-[acyl-carrier protein] + NADP+ <=> 3-Oxoacyl-[acyl-carrier protein] + NADPH + H+ (R02767, EC 1.1.1.100). Catalysed by 3-oxoacyl-[acyl-carrier protein] reductase: fabG.
(3R)-3-Hydroxyacyl-[acyl-carrier protein] <=> trans-2,3-Dehydroacyl-[acyl-carrier protein]. (3R)-3-Hydroxyacyl-[acyl-carrier protein] <=> trans-2,3-Dehydroacyl-[acyl-carrier protein] + H2O (R10208, EC 4.2.1.59). Catalysed by 3-hydroxyacyl-[acyl-carrier-protein] dehydratase: fabZ.
trans-2,3-Dehydroacyl-[acyl-carrier protein] <=> Acyl-[acyl-carrier protein]. Acyl-[acyl-carrier protein] + NAD+ <=> trans-2,3-Dehydroacyl-[acyl-carrier protein] + NADH + H+ (R01403, EC 1.3.1.9). Catalysed by enoyl-[acyl-carrier protein] reductase I: GM415_04930.
trans-2,3-Dehydroacyl-[acyl-carrier protein] <=> Acyl-[acyl-carrier protein]. Acyl-[acyl-carrier protein] + NADP+ <=> trans-2,3-Dehydroacyl-[acyl-carrier protein] + NADPH + H+ (R01404, EC 1.3.1.10). Catalysed by enoyl-[acyl-carrier protein] reductase I: GM415_04930.
Hexadecanoyl-[acp] + Malonyl-[acyl-carrier protein] => 3-Oxostearoyl-[acp]. Hexadecanoyl-[acp] + Malonyl-[acyl-carrier protein] <=> 3-Oxostearoyl-[acp] + Acyl-carrier protein + CO2 (R07762, EC 2.3.1.179). Catalysed by 3-oxoacyl-[acyl-carrier-protein] synthase II: fabF.
3-Oxostearoyl-[acp] <=> (3R)-3-Hydroxyoctadecanoyl-[acyl-carrier protein]. 3-Oxostearoyl-[acp] + NADPH + H+ <=> (3R)-3-Hydroxyoctadecanoyl-[acyl-carrier protein] + NADP+ (R07763, EC 1.1.1.100). Catalysed by 3-oxoacyl-[acyl-carrier protein] reductase: fabG.
(3R)-3-Hydroxyoctadecanoyl-[acyl-carrier protein] <=> (2E)-Octadecenoyl-[acp]. (3R)-3-Hydroxyoctadecanoyl-[acyl-carrier protein] <=> (2E)-Octadecenoyl-[acp] + H2O (R07764, EC 2.3.1.-, 4.2.1.-). Catalysed by 3-hydroxyacyl-[acyl-carrier-protein] dehydratase: fabZ.
(2E)-Octadecenoyl-[acp] <=> Octadecanoyl-[acyl-carrier protein]. (2E)-Octadecenoyl-[acp] + NADH + H+ <=> Octadecanoyl-[acyl-carrier protein] + NAD+ (R07765, EC 1.3.1.9). Catalysed by enoyl-[acyl-carrier protein] reductase I: GM415_04930.
Long-chain fatty acid => Long-chain acyl-CoA. ATP + Long-chain fatty acid + CoA <=> AMP + Diphosphate + Long-chain acyl-CoA (R00390, EC 6.2.1.3). Catalysed by long-chain-fatty-acid---CoA ligase: GM415_00655, GM415_02095, GM415_07730.

Other genes on the map:
GM415_08185: acyl carrier protein [K02078]
GM415_17635: hypothetical protein [K02078]

Modules complete in this genome:
beta-Oxidation, acyl-CoA synthesis (M00086)
Fatty acid biosynthesis, elongation (M00083)
